# Protein translocation > chloroplast > inner envelope Sec2 post-import insertion system > component SecY2

Organism: Eragrostis curvula
Source: MapMan bin assignment (PLAZA 5.0)

Genes assigned to this bin (1):
- EJB05_35421

Identifier: 23.1.4.2
Parent bin: Protein translocation > chloroplast > inner envelope Sec2 post-import insertion system
